Phytohormone action > signalling peptides > NCRP (non-cysteine-rich-peptide) category > CLE-peptide activity > CLE-precursor polypeptide
Citrus clementina, MapMan bin assignment (PLAZA 5.0)

Identifier: 11.10.1.10.1
Parent bin: Phytohormone action > signalling peptides > NCRP (non-cysteine-rich-peptide) category > CLE-peptide activity

Genes assigned to this bin (11):
- Ciclev10003592m.g
- Ciclev10013196m.g
- Ciclev10013642m.g
- Ciclev10017256m.g
- Ciclev10017355m.g
- Ciclev10017647m.g
- Ciclev10023081m.g
- LOC18043676 (CLAVATA3/ESR (CLE)-related protein 12)
- LOC18043683 (CLAVATA3/ESR (CLE)-related protein 25)
- LOC18043897 (CLAVATA3/ESR (CLE)-related protein 9)
- LOC18051525 (CLAVATA3/ESR (CLE)-related protein 5)
